# WALNUT_00010733 targets

Organism: Juglans regia
Source: PlantRegMap
Method: promoter scan with the factor's binding motif, no further support

Genes with the motif in their promoter (99):
WALNUT_00024069, WALNUT_00027569, WALNUT_00025382, WALNUT_00030362, WALNUT_00032010, WALNUT_00022494, WALNUT_00021856, WALNUT_00026540, WALNUT_00018712, WALNUT_00026591, WALNUT_00017718, WALNUT_00022062, WALNUT_00026643, WALNUT_00014202, WALNUT_00030496, WALNUT_00002684, WALNUT_00030715, WALNUT_00023480, WALNUT_00014218, WALNUT_00012303, WALNUT_00004256, WALNUT_00003825, WALNUT_00006187, WALNUT_00013026, WALNUT_00006985,
WALNUT_00020376, WALNUT_00008913, WALNUT_00008318, WALNUT_00014400, WALNUT_00031699, WALNUT_00018833, WALNUT_00010396, WALNUT_00003431, WALNUT_00013396, WALNUT_00004369, WALNUT_00022368, WALNUT_00010155, WALNUT_00026359, WALNUT_00010735, WALNUT_00015644, WALNUT_00005987, WALNUT_00015216, WALNUT_00022898, WALNUT_00017163, WALNUT_00009985, WALNUT_00024839, WALNUT_00004673, WALNUT_00013560, WALNUT_00025860, WALNUT_00021353,
WALNUT_00017792, WALNUT_00002999, WALNUT_00019572, WALNUT_00029900, WALNUT_00017540, WALNUT_00023875, WALNUT_00015685, WALNUT_00002305, WALNUT_00027478, WALNUT_00018789, WALNUT_00009745, WALNUT_00009447, WALNUT_00026258, WALNUT_00023724, WALNUT_00025453, WALNUT_00028377, WALNUT_00004303, WALNUT_00023881, WALNUT_00002571, WALNUT_00030723, WALNUT_00015306, WALNUT_00009252, WALNUT_00014160, WALNUT_00006530, WALNUT_00014392,
WALNUT_00004286, WALNUT_00014351, WALNUT_00005569, WALNUT_00013295, WALNUT_00003109, WALNUT_00026804, WALNUT_00024677, WALNUT_00001121, WALNUT_00021099, WALNUT_00030636, WALNUT_00019416, WALNUT_00018019, WALNUT_00022617, WALNUT_00003479, WALNUT_00031753, WALNUT_00015308, WALNUT_00007965, WALNUT_00029647, WALNUT_00026147, WALNUT_00000411, WALNUT_00010332, WALNUT_00018895, WALNUT_00024322, WALNUT_00025154
